949426 targets
Arabidopsis lyrata, PlantRegMap

Method: promoter motif matches that lie in conserved elements or pass the FunTFBS conservation filter

Targets with a functional binding site (FunTFBS) (6):
315469, 477021, 480012, 480113, 920545, 927270

Targets with a motif in a conserved element (74):
314757, 315497, 315563, 319376, 321237, 321803, 324082, 327250, 329762, 331241, 358942, 471195, 471638, 473321, 477656, 477973, 479415, 480474, 481113, 481150, 482208, 483184, 483602, 483829, 484689,
484810, 485205, 485476, 485933, 486294, 486311, 486312, 486924, 487277, 488180, 489050, 489250, 490313, 492335, 492635, 492866, 493008, 493030, 494014, 494550, 495739, 496706, 888706, 902501, 902880,
907854, 909785, 912921, 915098, 915223, 915224, 918501, 918566, 920601, 921348, 921758, 922071, 925462, 927850, 928240, 930999, 934061, 935712, 938208, 949437, 949937, 950184, 951618, 951951
